Organism: Rattus norvegicus (translated from human by orthology)

Regulation collected from pathway and interaction resources:
Cops5 activates [this gene product] [HPRD, SPIKE, Wang; PMID 11812799, 16713569]
[this gene product] ([this gene product]) activates [this gene product] [HPRD, SIGNOR; PMID 11812799]
Prkaca acts on [this gene product] [HPRD, PhosphoPoint; PMID 14636580]
Prkca acts on [this gene product] [HPRD, PhosphoPoint; PMID 14636580]
A6K6Z2 induces transcription of [this gene product] [TFactS; PMID 18239069]
A6K9B6 represses transcription of [this gene product] [Pavlidis2021; PMID 11850405]
Hoxd13 induces transcription of [this gene product] [Pavlidis2021; PMID 18407260]
Sox9 (Transcription factor SOX-9) induces transcription of [this gene product] [Pavlidis2021; PMID 26525672]
Binding partners, no direction known: A6HDD5 [Cui2007, Wang]; A6IXY6 [HINT, IntAct; PMID 33961781, 25416956]; Cenpb [HPRD, SPIKE; PMID 11812799, 16713569]; Hand1 [Cui2007, HPRD, Wang; PMID 10924525, 11812799]; Tcf3 [BioGRID, HINT, HPRD; PMID 11812799, 33961781, 15351717]

Target: Hand2
Identifier: P61295
Protein name: Heart- and neural crest derivatives-expressed protein 2